Organism: Bacillus mesophilum. Proteins placed by automatic annotation (unreviewed entries).

Sub-pathway: menaquinol from 1,4-dihydroxy-2-naphthoate
Step 1 of 2: 1,4-dihydroxy-2-naphthoate polyprenyltransferase (EC 2.5.1.74). Genes: menA (F7732_22140, A0A7V7USJ3)
  an all-trans-polyprenyl diphosphate + 1,4-dihydroxy-2-naphthoate + H(+) = a 2-demethylmenaquinol + CO2 + diphosphate [RHEA:26478]
Step 2 of 2: demethylmenaquinone methyltransferase (EC 2.1.1.163). Genes: menG (F7732_06255, A0A7V7RMS7)
  a 2-demethylmenaquinol + S-adenosyl-L-methionine = a menaquinol + S-adenosyl-L-homocysteine + H(+) [RHEA:42640]

Not placed at a step:
Member: o-succinylbenzoate synthase (EC 4.2.1.113). Genes: menC (F7732_20410, A0A7V7RIB9)
  (1R,6R)-6-hydroxy-2-succinyl-cyclohexa-2,4-diene-1-carboxylate = 2-succinylbenzoate + H2O [RHEA:10196]
Member: o-succinylbenzoate--CoA ligase (EC 6.2.1.26). Genes: menE (F7732_22165, A0A7V7USS9)
  2-succinylbenzoate + ATP + CoA = 2-succinylbenzoyl-CoA + AMP + diphosphate [RHEA:17009]
Member: isochorismate synthase (EC 5.4.4.2). Genes: menF (F7732_22145, A0A7V7RIX5)
  chorismate = isochorismate [RHEA:18985]
Member: 2-succinyl-5-enolpyruvyl-6-hydroxy-3-cyclohexene-1-carboxylic-acid synthase (EC 2.2.1.9). Genes: menD (F7732_22150, A0A7V7RHJ8)
  isochorismate + 2-oxoglutarate + H(+) = 5-enolpyruvoyl-6-hydroxy-2-succinyl-cyclohex-3-ene-1-carboxylate + CO2 [RHEA:25593]
Member: 2-succinyl-6-hydroxy-2,4-cyclohexadiene-1-carboxylate synthase (EC 4.2.99.20). Genes: menH (F7732_22155, A0A7V7UT83)
  5-enolpyruvoyl-6-hydroxy-2-succinyl-cyclohex-3-ene-1-carboxylate = (1R,6R)-6-hydroxy-2-succinyl-cyclohexa-2,4-diene-1-carboxylate + pyruvate [RHEA:25597]
Member: 1,4-dihydroxy-2-naphthoyl-CoA synthase (EC 4.1.3.36). Genes: menB (F7732_22160, A0A7V7USV6)
  2-succinylbenzoyl-CoA + H(+) = 1,4-dihydroxy-2-naphthoyl-CoA + H2O [RHEA:26562]

Pathway: menaquinone biosynthesis (quinol/quinone metabolism) in Bacillus mesophilum.
